One subsystem of Gut microbiome atlas model msp_1482, a genome-scale metabolic model of unclassified Bacteroides (metagenomic species pangenome msp_1482): 5 reactions.
The model file names no subsystems; reactions are grouped by the subsystem or pathway that their identifiers have in BiGG, VMH, KEGG or MetaCyc, so a group may be only a fragment of its pathway.

1. beta-D-Galactosyl-1,4-beta-D-glucosylceramide galactohydrolase, EC 3.2.1.23
   H2O + LacCer => beta D-Galactose + Glucocerebroside  (cytosol)

2. Acylneuraminyl hydrolase, EC 3.2.1.18
   H2O + GM4 => Neu5Ac + Cerebroside  (cytosol)

3. Sulfatide sulfohydrolase, EC 3.1.6.1, 3.1.6.8
   H2O + Sulfatide => Sulfate + H+ + Cerebroside  (cytosol)

4. beta-D-Galactosyl-1,4-beta-D-glucosylceramide galactohydrolase, EC 3.2.1.23
   H2O + LacCer => Galactose + Glucocerebroside  (cytosol)

5. Digalactosylceramide galactohydrolase, EC 3.2.1.22
   H2O + Digalactosylceramide => Galactose + Cerebroside  (cytosol)

Subsystem: Sphingolipid metabolism